Organism: Dyella telluris. Proteins placed by automatic annotation (unreviewed entries).

Sub-pathway: glycine from L-serine
Step 1 of 1: glycine hydroxymethyltransferase (EC 2.1.2.1). Genes: glyA (H8F01_05825, A0A7G8Q793)
  (6R)-5,10-methylene-5,6,7,8-tetrahydrofolate + glycine + H2O = (6S)-5,6,7,8-tetrahydrofolate + L-serine [RHEA:15481]

Pathway: glycine biosynthesis (amino-acid biosynthesis) in Dyella telluris.
